TCA cycle in Ruegeria marina CGMCC 1 9108
Subsystem of EMBL GEMs Ruegeria marina CGMCC 1 9108, a genome-scale metabolic model of Ruegeria marina CGMCC 1 9108. It holds 3 reactions and 5 genes.
The model file names no subsystems; reactions are grouped by the subsystem or pathway that their identifiers have in BiGG, VMH, KEGG or MetaCyc, so a group may be only a fragment of its pathway.

- ATP + Bicarbonate + Pyruvate => ADP + H+ + Oxaloacetate + Phosphate in the cytosol. Pyruvate carboxylase (EC 6.4.1.1), encoded by WP_093027441.1.
- NAD+ + Dihydrolipoamide => H+ + NADH + Lipoamide in the cytosol. Pyruvate dehydrogenase (dihydrolipoamide dehydrogenase) reversible (EC 1.8.1.4), encoded by WP_093026700.1 or WP_093028105.1 or WP_093033095.1.
- 2-Oxoglutarate + H+ + Lipoamide <=> CO2 + S Succinyldihydrolipoamide in the cytosol. Oxoglutarate dehydrogenase (lipoamide) (EC 1.2.4.2), encoded by WP_093028099.1.